Cell cycle organisation > DNA replication > elongation > DNA polymerase epsilon complex > catalytic component POL2/POLE1
Amborella trichopoda, MapMan bin assignment (PLAZA 5.0)

Identifier: 13.2.3.3.1
Parent bin: Cell cycle organisation > DNA replication > elongation > DNA polymerase epsilon complex

Genes assigned to this bin (2):
- ATR0820G074
- ATR0820G092
